Pavir.3KG103600 targets (part 13 of 14)
Panicum virgatum, PlantRegMap

Genes with the motif in their promoter, continued:
Pavir.9KG594100, Pavir.9KG594600, Pavir.9KG594700, Pavir.9KG595200, Pavir.9KG595600, Pavir.9KG596200, Pavir.9KG596400, Pavir.9KG596500, Pavir.9KG597000, Pavir.9KG598500, Pavir.9KG599100, Pavir.9KG599600, Pavir.9KG600600, Pavir.9KG601200, Pavir.9KG601700, Pavir.9KG602200, Pavir.9KG602500, Pavir.9KG602600, Pavir.9KG603000, Pavir.9KG603100, Pavir.9KG604100, Pavir.9KG604300, Pavir.9KG604900, Pavir.9KG605900, Pavir.9KG606200,
Pavir.9KG606600, Pavir.9KG607100, Pavir.9KG607400, Pavir.9KG607500, Pavir.9KG608400, Pavir.9KG608700, Pavir.9KG608800, Pavir.9KG608900, Pavir.9KG609800, Pavir.9KG609900, Pavir.9KG610700, Pavir.9KG611100, Pavir.9KG611800, Pavir.9KG611900, Pavir.9KG612100, Pavir.9KG612500, Pavir.9KG612600, Pavir.9KG613000, Pavir.9KG613900, Pavir.9KG614000, Pavir.9KG614900, Pavir.9KG615900, Pavir.9KG617100, Pavir.9KG617300, Pavir.9KG617400,
Pavir.9KG618400, Pavir.9KG618900, Pavir.9KG619100, Pavir.9KG619200, Pavir.9KG619300, Pavir.9KG619800, Pavir.9KG620700, Pavir.9KG621200, Pavir.9KG621800, Pavir.9KG622100, Pavir.9KG622200, Pavir.9KG622400, Pavir.9KG622500, Pavir.9KG622600, Pavir.9KG622900, Pavir.9KG623000, Pavir.9KG623100, Pavir.9KG623400, Pavir.9KG623500, Pavir.9KG623700, Pavir.9KG624300, Pavir.9KG624800, Pavir.9KG625300, Pavir.9KG625600, Pavir.9KG625700,
Pavir.9KG626500, Pavir.9KG626800, Pavir.9KG627000, Pavir.9KG628000, Pavir.9KG628300, Pavir.9KG628900, Pavir.9KG629100, Pavir.9KG630000, Pavir.9KG631700, Pavir.9KG632200, Pavir.9KG632700, Pavir.9KG632800, Pavir.9KG633000, Pavir.9KG633500, Pavir.9KG633600, Pavir.9KG634800, Pavir.9KG635000, Pavir.9KG635200, Pavir.9KG635300, Pavir.9KG635600, Pavir.9KG635700, Pavir.9KG636000, Pavir.9KG636500, Pavir.9KG636600, Pavir.9KG637300,
Pavir.9KG638000, Pavir.9KG638600, Pavir.9KG638800, Pavir.9KG639000, Pavir.9KG639100, Pavir.9KG640500, Pavir.9KG641500, Pavir.9KG641800, Pavir.9KG643600, Pavir.9KG645000, Pavir.9KG646300, Pavir.9KG646600, Pavir.9KG647900, Pavir.9KG648500, Pavir.9KG648700, Pavir.9KG648800, Pavir.9KG648900, Pavir.9KG649300, Pavir.9KG649700, Pavir.9KG650000, Pavir.9KG650400, Pavir.9KG650700, Pavir.9KG651200, Pavir.9KG651300, Pavir.9KG652600,
Pavir.9KG652800, Pavir.9KG654000, Pavir.9KG654100, Pavir.9KG654200, Pavir.9KG654600, Pavir.9KG655000, Pavir.9NG000700, Pavir.9NG001100, Pavir.9NG001300, Pavir.9NG001500, Pavir.9NG001600, Pavir.9NG001700, Pavir.9NG002100, Pavir.9NG002600, Pavir.9NG002800, Pavir.9NG003000, Pavir.9NG003100, Pavir.9NG004200, Pavir.9NG004600, Pavir.9NG004700, Pavir.9NG004800, Pavir.9NG005000, Pavir.9NG005700, Pavir.9NG006500, Pavir.9NG006900,
Pavir.9NG007200, Pavir.9NG007400, Pavir.9NG007600, Pavir.9NG008700, Pavir.9NG008900, Pavir.9NG009500, Pavir.9NG009800, Pavir.9NG010000, Pavir.9NG010200, Pavir.9NG010400, Pavir.9NG010900, Pavir.9NG011800, Pavir.9NG012000, Pavir.9NG012600, Pavir.9NG012800, Pavir.9NG013000, Pavir.9NG013200, Pavir.9NG013300, Pavir.9NG014200, Pavir.9NG015500, Pavir.9NG015600, Pavir.9NG015700, Pavir.9NG015800, Pavir.9NG015900, Pavir.9NG017200,
Pavir.9NG017600, Pavir.9NG018400, Pavir.9NG020100, Pavir.9NG020800, Pavir.9NG021300, Pavir.9NG021600, Pavir.9NG021700, Pavir.9NG022200, Pavir.9NG022800, Pavir.9NG023300, Pavir.9NG023800, Pavir.9NG024000, Pavir.9NG024400, Pavir.9NG025500, Pavir.9NG025700, Pavir.9NG026200, Pavir.9NG026400, Pavir.9NG026600, Pavir.9NG026700, Pavir.9NG027000, Pavir.9NG027400, Pavir.9NG027700, Pavir.9NG028100, Pavir.9NG028200, Pavir.9NG029300,
Pavir.9NG029600, Pavir.9NG030400, Pavir.9NG030700, Pavir.9NG030800, Pavir.9NG031200, Pavir.9NG031500, Pavir.9NG031700, Pavir.9NG033000, Pavir.9NG033100, Pavir.9NG033500, Pavir.9NG033600, Pavir.9NG034600, Pavir.9NG034900, Pavir.9NG035000, Pavir.9NG035600, Pavir.9NG035700, Pavir.9NG036000, Pavir.9NG036200, Pavir.9NG036600, Pavir.9NG036700, Pavir.9NG036800, Pavir.9NG037100, Pavir.9NG037200, Pavir.9NG037300, Pavir.9NG037500,
Pavir.9NG037700, Pavir.9NG037800, Pavir.9NG038400, Pavir.9NG038800, Pavir.9NG039000, Pavir.9NG040500, Pavir.9NG042100, Pavir.9NG042400, Pavir.9NG043000, Pavir.9NG043600, Pavir.9NG043800, Pavir.9NG044900, Pavir.9NG046600, Pavir.9NG046700, Pavir.9NG047200, Pavir.9NG047400, Pavir.9NG048200, Pavir.9NG049100, Pavir.9NG049300, Pavir.9NG049700, Pavir.9NG049800, Pavir.9NG050200, Pavir.9NG051200, Pavir.9NG051500, Pavir.9NG051700,
Pavir.9NG052100, Pavir.9NG052300, Pavir.9NG052400, Pavir.9NG053500, Pavir.9NG053700, Pavir.9NG053900, Pavir.9NG054000, Pavir.9NG054100, Pavir.9NG054600, Pavir.9NG054800, Pavir.9NG055000, Pavir.9NG055300, Pavir.9NG056400, Pavir.9NG056700, Pavir.9NG056900, Pavir.9NG057400, Pavir.9NG058200, Pavir.9NG058400, Pavir.9NG058500, Pavir.9NG058900, Pavir.9NG059400, Pavir.9NG060100, Pavir.9NG060200, Pavir.9NG060500, Pavir.9NG060600,
Pavir.9NG060900, Pavir.9NG061000, Pavir.9NG061700, Pavir.9NG062800, Pavir.9NG062900, Pavir.9NG063000, Pavir.9NG064000, Pavir.9NG064300, Pavir.9NG064600, Pavir.9NG064800, Pavir.9NG064900, Pavir.9NG065300, Pavir.9NG065400, Pavir.9NG066200, Pavir.9NG066400, Pavir.9NG066600, Pavir.9NG068500, Pavir.9NG068600, Pavir.9NG068700, Pavir.9NG069100, Pavir.9NG069200, Pavir.9NG069300, Pavir.9NG069400, Pavir.9NG069500, Pavir.9NG069700,
Pavir.9NG070300, Pavir.9NG070400, Pavir.9NG070700, Pavir.9NG071400, Pavir.9NG071700, Pavir.9NG072100, Pavir.9NG072800, Pavir.9NG073100, Pavir.9NG073300, Pavir.9NG073400, Pavir.9NG073500, Pavir.9NG073800, Pavir.9NG076000, Pavir.9NG076700, Pavir.9NG076800, Pavir.9NG077900, Pavir.9NG079200, Pavir.9NG079300, Pavir.9NG080700, Pavir.9NG081100, Pavir.9NG081200, Pavir.9NG081500, Pavir.9NG081800, Pavir.9NG082200, Pavir.9NG082600,
Pavir.9NG082800, Pavir.9NG083000, Pavir.9NG083600, Pavir.9NG083800, Pavir.9NG084500, Pavir.9NG084600, Pavir.9NG084900, Pavir.9NG085000, Pavir.9NG085100, Pavir.9NG085800, Pavir.9NG086500, Pavir.9NG087000, Pavir.9NG087100, Pavir.9NG087800, Pavir.9NG089400, Pavir.9NG089600, Pavir.9NG089900, Pavir.9NG090400, Pavir.9NG090500, Pavir.9NG091200, Pavir.9NG092300, Pavir.9NG093200, Pavir.9NG093800, Pavir.9NG095100, Pavir.9NG095200,
Pavir.9NG095600, Pavir.9NG096600, Pavir.9NG098900, Pavir.9NG099000, Pavir.9NG099100, Pavir.9NG099400, Pavir.9NG100000, Pavir.9NG100600, Pavir.9NG101700, Pavir.9NG102500, Pavir.9NG102600, Pavir.9NG104100, Pavir.9NG104900, Pavir.9NG105200, Pavir.9NG105500, Pavir.9NG105600, Pavir.9NG105700, Pavir.9NG106900, Pavir.9NG107200, Pavir.9NG107500, Pavir.9NG107800, Pavir.9NG108200, Pavir.9NG109000, Pavir.9NG110000, Pavir.9NG110600,
Pavir.9NG111100, Pavir.9NG111500, Pavir.9NG111900, Pavir.9NG112100, Pavir.9NG112300, Pavir.9NG112700, Pavir.9NG113400, Pavir.9NG113600, Pavir.9NG113700, Pavir.9NG113900, Pavir.9NG114000, Pavir.9NG114500, Pavir.9NG114700, Pavir.9NG116400, Pavir.9NG117400, Pavir.9NG117800, Pavir.9NG118700, Pavir.9NG119600, Pavir.9NG120200, Pavir.9NG122700, Pavir.9NG122800, Pavir.9NG123500, Pavir.9NG123800, Pavir.9NG124100, Pavir.9NG124200,
Pavir.9NG124300, Pavir.9NG124600, Pavir.9NG125000, Pavir.9NG125100, Pavir.9NG125300, Pavir.9NG125400, Pavir.9NG125700, Pavir.9NG126300, Pavir.9NG127200, Pavir.9NG127700, Pavir.9NG127800, Pavir.9NG128400, Pavir.9NG128600, Pavir.9NG128900, Pavir.9NG130100, Pavir.9NG130200, Pavir.9NG130400, Pavir.9NG130700, Pavir.9NG131000, Pavir.9NG131500, Pavir.9NG131600, Pavir.9NG132500, Pavir.9NG132600, Pavir.9NG132800, Pavir.9NG133000,
Pavir.9NG133700, Pavir.9NG134300, Pavir.9NG134700, Pavir.9NG135400, Pavir.9NG135700, Pavir.9NG135800, Pavir.9NG135900, Pavir.9NG136200, Pavir.9NG136500, Pavir.9NG136600, Pavir.9NG137400, Pavir.9NG138000, Pavir.9NG139000, Pavir.9NG139400, Pavir.9NG139600, Pavir.9NG139700, Pavir.9NG139800, Pavir.9NG140400, Pavir.9NG140900, Pavir.9NG141000, Pavir.9NG141200, Pavir.9NG141400, Pavir.9NG142200, Pavir.9NG142600, Pavir.9NG142700,
Pavir.9NG144000, Pavir.9NG144100, Pavir.9NG144300, Pavir.9NG144400, Pavir.9NG144700, Pavir.9NG147100, Pavir.9NG147300, Pavir.9NG147600, Pavir.9NG147700, Pavir.9NG148400, Pavir.9NG148700, Pavir.9NG149500, Pavir.9NG149700, Pavir.9NG149800, Pavir.9NG149900, Pavir.9NG150200, Pavir.9NG150400, Pavir.9NG150700, Pavir.9NG150900, Pavir.9NG151400, Pavir.9NG151700, Pavir.9NG151800, Pavir.9NG152000, Pavir.9NG152100, Pavir.9NG152400,
Pavir.9NG153000, Pavir.9NG153400, Pavir.9NG153800, Pavir.9NG154100, Pavir.9NG154800, Pavir.9NG155000, Pavir.9NG155100, Pavir.9NG155300, Pavir.9NG155800, Pavir.9NG155900, Pavir.9NG156500, Pavir.9NG157200, Pavir.9NG157300, Pavir.9NG158000, Pavir.9NG158300, Pavir.9NG158800, Pavir.9NG158900, Pavir.9NG159800, Pavir.9NG160200, Pavir.9NG160600, Pavir.9NG161000, Pavir.9NG161200, Pavir.9NG161900, Pavir.9NG162200, Pavir.9NG163600,
Pavir.9NG164100, Pavir.9NG164400, Pavir.9NG165200, Pavir.9NG166000, Pavir.9NG166100, Pavir.9NG167200, Pavir.9NG167300, Pavir.9NG167900, Pavir.9NG168000, Pavir.9NG168400, Pavir.9NG168800, Pavir.9NG169000, Pavir.9NG169100, Pavir.9NG170200, Pavir.9NG171000, Pavir.9NG171100, Pavir.9NG173800, Pavir.9NG174000, Pavir.9NG174100, Pavir.9NG174700, Pavir.9NG175100, Pavir.9NG175500, Pavir.9NG176400, Pavir.9NG177100, Pavir.9NG177200,
Pavir.9NG177500, Pavir.9NG178100, Pavir.9NG178900, Pavir.9NG179800, Pavir.9NG179900, Pavir.9NG180500, Pavir.9NG181100, Pavir.9NG181300, Pavir.9NG181400, Pavir.9NG181500, Pavir.9NG182200, Pavir.9NG182300, Pavir.9NG183400, Pavir.9NG183500, Pavir.9NG183600, Pavir.9NG183900, Pavir.9NG184100, Pavir.9NG184300, Pavir.9NG184700, Pavir.9NG184800, Pavir.9NG185000, Pavir.9NG185100, Pavir.9NG185200, Pavir.9NG185300, Pavir.9NG185400,
Pavir.9NG185500, Pavir.9NG185600, Pavir.9NG185700, Pavir.9NG185800, Pavir.9NG186100, Pavir.9NG187000, Pavir.9NG187100, Pavir.9NG187300, Pavir.9NG187600, Pavir.9NG187700, Pavir.9NG188200, Pavir.9NG188300, Pavir.9NG188400, Pavir.9NG188600, Pavir.9NG188900, Pavir.9NG189000, Pavir.9NG189500, Pavir.9NG190000, Pavir.9NG190100, Pavir.9NG190400, Pavir.9NG191100, Pavir.9NG191400, Pavir.9NG191700, Pavir.9NG191800, Pavir.9NG191900,
Pavir.9NG192200, Pavir.9NG192400, Pavir.9NG192500, Pavir.9NG192900, Pavir.9NG194000, Pavir.9NG195900, Pavir.9NG196500, Pavir.9NG196900, Pavir.9NG197300, Pavir.9NG197400, Pavir.9NG198300, Pavir.9NG198500, Pavir.9NG198600, Pavir.9NG198700, Pavir.9NG199000, Pavir.9NG199400, Pavir.9NG199800, Pavir.9NG200100, Pavir.9NG200400, Pavir.9NG200900, Pavir.9NG201400, Pavir.9NG201500, Pavir.9NG201800, Pavir.9NG202000, Pavir.9NG203000,
Pavir.9NG204300, Pavir.9NG204800, Pavir.9NG205100, Pavir.9NG207000, Pavir.9NG207400, Pavir.9NG207500, Pavir.9NG207900, Pavir.9NG208000, Pavir.9NG208200, Pavir.9NG208800, Pavir.9NG208900, Pavir.9NG210100, Pavir.9NG210200, Pavir.9NG210500, Pavir.9NG211000, Pavir.9NG211100, Pavir.9NG211200, Pavir.9NG211800, Pavir.9NG212100, Pavir.9NG212200, Pavir.9NG212900, Pavir.9NG213300, Pavir.9NG213500, Pavir.9NG213900, Pavir.9NG214300,
Pavir.9NG214400, Pavir.9NG214700, Pavir.9NG217400, Pavir.9NG217500, Pavir.9NG217800, Pavir.9NG217900, Pavir.9NG218000, Pavir.9NG218100, Pavir.9NG219400, Pavir.9NG219600, Pavir.9NG220600, Pavir.9NG221500, Pavir.9NG221700, Pavir.9NG222100, Pavir.9NG222200, Pavir.9NG222300, Pavir.9NG222600, Pavir.9NG223300, Pavir.9NG223400, Pavir.9NG223600, Pavir.9NG224000, Pavir.9NG224100, Pavir.9NG224400, Pavir.9NG224500, Pavir.9NG224600,
Pavir.9NG224900, Pavir.9NG225000, Pavir.9NG225300, Pavir.9NG225500, Pavir.9NG227000, Pavir.9NG227100, Pavir.9NG227200, Pavir.9NG227700, Pavir.9NG228300, Pavir.9NG229000, Pavir.9NG229300, Pavir.9NG229500, Pavir.9NG229700, Pavir.9NG230800, Pavir.9NG230900, Pavir.9NG231100, Pavir.9NG231400, Pavir.9NG231700, Pavir.9NG231800, Pavir.9NG232000, Pavir.9NG232300, Pavir.9NG233000, Pavir.9NG233400, Pavir.9NG233500, Pavir.9NG233600,
Pavir.9NG234300, Pavir.9NG235100, Pavir.9NG235400, Pavir.9NG235600, Pavir.9NG236600, Pavir.9NG236700, Pavir.9NG237400, Pavir.9NG238000, Pavir.9NG238200, Pavir.9NG238300, Pavir.9NG238400, Pavir.9NG239000, Pavir.9NG239200, Pavir.9NG239400, Pavir.9NG240100, Pavir.9NG240300, Pavir.9NG241100, Pavir.9NG241400, Pavir.9NG241700, Pavir.9NG241900, Pavir.9NG242300, Pavir.9NG243900, Pavir.9NG244800, Pavir.9NG245300, Pavir.9NG246300,
Pavir.9NG248100, Pavir.9NG248700, Pavir.9NG249000, Pavir.9NG249900, Pavir.9NG250400, Pavir.9NG250500, Pavir.9NG250700, Pavir.9NG251900, Pavir.9NG252000, Pavir.9NG252100, Pavir.9NG252400, Pavir.9NG252500, Pavir.9NG252600, Pavir.9NG253500, Pavir.9NG253600, Pavir.9NG253700, Pavir.9NG254600, Pavir.9NG255100, Pavir.9NG256900, Pavir.9NG257000, Pavir.9NG257700, Pavir.9NG258300, Pavir.9NG259800, Pavir.9NG260000, Pavir.9NG260700,
Pavir.9NG261000, Pavir.9NG261100, Pavir.9NG261300, Pavir.9NG261500, Pavir.9NG261800, Pavir.9NG261900, Pavir.9NG262000, Pavir.9NG263600, Pavir.9NG263700, Pavir.9NG264100, Pavir.9NG266100, Pavir.9NG266300, Pavir.9NG267200, Pavir.9NG268100, Pavir.9NG268500, Pavir.9NG269300, Pavir.9NG269800, Pavir.9NG269900, Pavir.9NG270700, Pavir.9NG271800, Pavir.9NG272100, Pavir.9NG272400, Pavir.9NG272800, Pavir.9NG273200, Pavir.9NG273700,
Pavir.9NG273900, Pavir.9NG274300, Pavir.9NG274600, Pavir.9NG275600, Pavir.9NG275900, Pavir.9NG276100, Pavir.9NG276200, Pavir.9NG276400, Pavir.9NG276500, Pavir.9NG277600, Pavir.9NG278700, Pavir.9NG280300, Pavir.9NG280900, Pavir.9NG281100, Pavir.9NG281800, Pavir.9NG281900, Pavir.9NG282300, Pavir.9NG282400, Pavir.9NG282600, Pavir.9NG282700, Pavir.9NG282900, Pavir.9NG283100, Pavir.9NG283200, Pavir.9NG283700, Pavir.9NG283800,
Pavir.9NG283900, Pavir.9NG284000, Pavir.9NG285300, Pavir.9NG286100, Pavir.9NG286300, Pavir.9NG286500, Pavir.9NG286600, Pavir.9NG286700, Pavir.9NG286800, Pavir.9NG287300, Pavir.9NG287400, Pavir.9NG287500, Pavir.9NG287900, Pavir.9NG288100, Pavir.9NG288400, Pavir.9NG288700, Pavir.9NG288800, Pavir.9NG289400, Pavir.9NG290100, Pavir.9NG290500, Pavir.9NG291000, Pavir.9NG291100, Pavir.9NG292200, Pavir.9NG292300, Pavir.9NG293000,
Pavir.9NG293200, Pavir.9NG293300, Pavir.9NG293600, Pavir.9NG293900, Pavir.9NG294100, Pavir.9NG294500, Pavir.9NG294900, Pavir.9NG295900, Pavir.9NG296500, Pavir.9NG297100, Pavir.9NG297900, Pavir.9NG298600, Pavir.9NG299400, Pavir.9NG299600, Pavir.9NG299800, Pavir.9NG299900, Pavir.9NG300200, Pavir.9NG300600, Pavir.9NG300700, Pavir.9NG301000, Pavir.9NG301700, Pavir.9NG301800, Pavir.9NG302100, Pavir.9NG302400, Pavir.9NG302600,
Pavir.9NG302700, Pavir.9NG302800, Pavir.9NG303600, Pavir.9NG303900, Pavir.9NG304400, Pavir.9NG304700, Pavir.9NG304900, Pavir.9NG305700, Pavir.9NG305800, Pavir.9NG307300, Pavir.9NG307400, Pavir.9NG307600, Pavir.9NG307900, Pavir.9NG308000, Pavir.9NG308100, Pavir.9NG308300, Pavir.9NG308400, Pavir.9NG308800, Pavir.9NG308900, Pavir.9NG309100, Pavir.9NG309200, Pavir.9NG309600, Pavir.9NG310100, Pavir.9NG311500, Pavir.9NG311800,
Pavir.9NG312300, Pavir.9NG312500, Pavir.9NG313100, Pavir.9NG314000, Pavir.9NG314300, Pavir.9NG315700, Pavir.9NG316300, Pavir.9NG316600, Pavir.9NG317300, Pavir.9NG317600, Pavir.9NG317700, Pavir.9NG317800, Pavir.9NG317900, Pavir.9NG318700, Pavir.9NG319600, Pavir.9NG319700, Pavir.9NG321500, Pavir.9NG321600, Pavir.9NG321700, Pavir.9NG322100, Pavir.9NG322200, Pavir.9NG322300, Pavir.9NG322700, Pavir.9NG324200, Pavir.9NG324700,
Pavir.9NG325800, Pavir.9NG326600, Pavir.9NG326800, Pavir.9NG327800, Pavir.9NG328700, Pavir.9NG328800, Pavir.9NG329300, Pavir.9NG329700, Pavir.9NG330800, Pavir.9NG331200, Pavir.9NG331300, Pavir.9NG331400, Pavir.9NG333000, Pavir.9NG333100, Pavir.9NG334300, Pavir.9NG334900, Pavir.9NG335000, Pavir.9NG335400, Pavir.9NG335500, Pavir.9NG336000, Pavir.9NG336100, Pavir.9NG336200, Pavir.9NG336600, Pavir.9NG336700, Pavir.9NG338900,
Pavir.9NG339300, Pavir.9NG339600, Pavir.9NG339800, Pavir.9NG339900, Pavir.9NG340500, Pavir.9NG341700, Pavir.9NG342100, Pavir.9NG343100, Pavir.9NG343200, Pavir.9NG343400, Pavir.9NG344700, Pavir.9NG345100, Pavir.9NG345800, Pavir.9NG346300, Pavir.9NG346700, Pavir.9NG346800, Pavir.9NG347300, Pavir.9NG348100, Pavir.9NG348200, Pavir.9NG349100, Pavir.9NG349500, Pavir.9NG349700, Pavir.9NG350400, Pavir.9NG350500, Pavir.9NG350600,
Pavir.9NG350900, Pavir.9NG351300, Pavir.9NG351400, Pavir.9NG352200, Pavir.9NG353500, Pavir.9NG354600, Pavir.9NG354800, Pavir.9NG355600, Pavir.9NG355700, Pavir.9NG355900, Pavir.9NG356200, Pavir.9NG356900, Pavir.9NG357200, Pavir.9NG358200, Pavir.9NG359400, Pavir.9NG359900, Pavir.9NG360300, Pavir.9NG360600, Pavir.9NG360700, Pavir.9NG360800, Pavir.9NG361100, Pavir.9NG361200, Pavir.9NG361400, Pavir.9NG362200, Pavir.9NG362400,
Pavir.9NG362800, Pavir.9NG363800, Pavir.9NG364900, Pavir.9NG365300, Pavir.9NG365900, Pavir.9NG366400, Pavir.9NG366500, Pavir.9NG366600, Pavir.9NG366700, Pavir.9NG366900, Pavir.9NG367300, Pavir.9NG367400, Pavir.9NG368200, Pavir.9NG368900, Pavir.9NG369000, Pavir.9NG369100, Pavir.9NG369200, Pavir.9NG369500, Pavir.9NG369700, Pavir.9NG370500, Pavir.9NG370800, Pavir.9NG371000, Pavir.9NG371100, Pavir.9NG372800, Pavir.9NG373200,
Pavir.9NG373500, Pavir.9NG374200, Pavir.9NG375100, Pavir.9NG375900, Pavir.9NG376200, Pavir.9NG376500, Pavir.9NG376600, Pavir.9NG376700, Pavir.9NG376800, Pavir.9NG377200, Pavir.9NG377300, Pavir.9NG377400, Pavir.9NG378200, Pavir.9NG378300, Pavir.9NG378600, Pavir.9NG379000, Pavir.9NG379100, Pavir.9NG379600, Pavir.9NG379900, Pavir.9NG381100, Pavir.9NG381200, Pavir.9NG381400, Pavir.9NG383400, Pavir.9NG383700, Pavir.9NG384100,
Pavir.9NG384200, Pavir.9NG384700, Pavir.9NG384800, Pavir.9NG385600, Pavir.9NG385700, Pavir.9NG386100, Pavir.9NG386400, Pavir.9NG386900, Pavir.9NG387300, Pavir.9NG387900, Pavir.9NG388400, Pavir.9NG388600, Pavir.9NG388900, Pavir.9NG389100, Pavir.9NG389600, Pavir.9NG391400, Pavir.9NG391900, Pavir.9NG392100, Pavir.9NG392300, Pavir.9NG392800, Pavir.9NG393400, Pavir.9NG393700, Pavir.9NG393800, Pavir.9NG393900, Pavir.9NG394400,
Pavir.9NG394900, Pavir.9NG395000, Pavir.9NG395500, Pavir.9NG395600, Pavir.9NG395700, Pavir.9NG395900, Pavir.9NG397000, Pavir.9NG397100, Pavir.9NG397300, Pavir.9NG397600, Pavir.9NG397900, Pavir.9NG398100, Pavir.9NG398300, Pavir.9NG398700, Pavir.9NG399100, Pavir.9NG399200, Pavir.9NG399700, Pavir.9NG400500, Pavir.9NG400600, Pavir.9NG400700, Pavir.9NG401200, Pavir.9NG401400, Pavir.9NG401500, Pavir.9NG402800, Pavir.9NG402900,
Pavir.9NG403400, Pavir.9NG404400, Pavir.9NG405200, Pavir.9NG405700, Pavir.9NG405800, Pavir.9NG406100, Pavir.9NG407300, Pavir.9NG407400, Pavir.9NG407600, Pavir.9NG407800, Pavir.9NG407900, Pavir.9NG408000, Pavir.9NG409100, Pavir.9NG409400, Pavir.9NG410100, Pavir.9NG410200, Pavir.9NG410400, Pavir.9NG410700, Pavir.9NG410900, Pavir.9NG411000, Pavir.9NG411400, Pavir.9NG412600, Pavir.9NG413500, Pavir.9NG414400, Pavir.9NG415200,
Pavir.9NG415700, Pavir.9NG415800, Pavir.9NG416300, Pavir.9NG416500, Pavir.9NG417600, Pavir.9NG417800, Pavir.9NG419300, Pavir.9NG419500, Pavir.9NG422500, Pavir.9NG422600, Pavir.9NG422800, Pavir.9NG422900, Pavir.9NG423300, Pavir.9NG423600, Pavir.9NG423900, Pavir.9NG424100, Pavir.9NG424900, Pavir.9NG425800, Pavir.9NG426400, Pavir.9NG426500, Pavir.9NG426600, Pavir.9NG426700, Pavir.9NG426800, Pavir.9NG427100, Pavir.9NG427200,
Pavir.9NG427500, Pavir.9NG427800, Pavir.9NG428300, Pavir.9NG428700, Pavir.9NG431000, Pavir.9NG431200, Pavir.9NG432100, Pavir.9NG432300, Pavir.9NG432500, Pavir.9NG432600, Pavir.9NG433600, Pavir.9NG433900, Pavir.9NG434300, Pavir.9NG434400, Pavir.9NG434700, Pavir.9NG434900, Pavir.9NG436600, Pavir.9NG436800, Pavir.9NG437500, Pavir.9NG437800, Pavir.9NG438100, Pavir.9NG438500, Pavir.9NG439000, Pavir.9NG439800, Pavir.9NG440800,
Pavir.9NG441000, Pavir.9NG441100, Pavir.9NG441800, Pavir.9NG442400, Pavir.9NG443100, Pavir.9NG443300, Pavir.9NG443400, Pavir.9NG443700, Pavir.9NG444300, Pavir.9NG445200, Pavir.9NG445800, Pavir.9NG446800, Pavir.9NG448100, Pavir.9NG449100, Pavir.9NG449900, Pavir.9NG450300, Pavir.9NG451100, Pavir.9NG452100, Pavir.9NG452200, Pavir.9NG453000, Pavir.9NG453600, Pavir.9NG455000, Pavir.9NG455200, Pavir.9NG455400, Pavir.9NG456000,
Pavir.9NG456200, Pavir.9NG456300, Pavir.9NG457600, Pavir.9NG457700, Pavir.9NG458400, Pavir.9NG458600, Pavir.9NG458700, Pavir.9NG459300, Pavir.9NG459600, Pavir.9NG459800, Pavir.9NG459900, Pavir.9NG460000, Pavir.9NG460200, Pavir.9NG460300, Pavir.9NG460600, Pavir.9NG462100, Pavir.9NG462400, Pavir.9NG462500, Pavir.9NG462600, Pavir.9NG462800, Pavir.9NG463700, Pavir.9NG463800, Pavir.9NG464200, Pavir.9NG464700, Pavir.9NG465700,
Pavir.9NG465900, Pavir.9NG467100, Pavir.9NG467200, Pavir.9NG467400, Pavir.9NG467500, Pavir.9NG468000, Pavir.9NG468800, Pavir.9NG468900, Pavir.9NG469000, Pavir.9NG469600, Pavir.9NG469700, Pavir.9NG469800, Pavir.9NG469900, Pavir.9NG470300, Pavir.9NG470800, Pavir.9NG471600, Pavir.9NG471900, Pavir.9NG472200, Pavir.9NG472300, Pavir.9NG473700, Pavir.9NG473800, Pavir.9NG474700, Pavir.9NG475400, Pavir.9NG475600, Pavir.9NG475700,
Pavir.9NG476300, Pavir.9NG477200, Pavir.9NG477300, Pavir.9NG477600, Pavir.9NG478300, Pavir.9NG478400, Pavir.9NG479200, Pavir.9NG479700, Pavir.9NG479900, Pavir.9NG480100, Pavir.9NG480400, Pavir.9NG481600, Pavir.9NG481800, Pavir.9NG482000, Pavir.9NG482100, Pavir.9NG482800, Pavir.9NG482900, Pavir.9NG483500, Pavir.9NG484900, Pavir.9NG485100, Pavir.9NG485700, Pavir.9NG486700, Pavir.9NG487000, Pavir.9NG487100, Pavir.9NG487200,
Pavir.9NG487400, Pavir.9NG487600, Pavir.9NG488200, Pavir.9NG488400, Pavir.9NG488900, Pavir.9NG489200, Pavir.9NG489700, Pavir.9NG489900, Pavir.9NG490000, Pavir.9NG490100, Pavir.9NG490200, Pavir.9NG491900, Pavir.9NG494700, Pavir.9NG494800, Pavir.9NG495200, Pavir.9NG495700, Pavir.9NG495900, Pavir.9NG497000, Pavir.9NG498000, Pavir.9NG498300, Pavir.9NG498500, Pavir.9NG498800, Pavir.9NG499100, Pavir.9NG499200, Pavir.9NG499800,
Pavir.9NG500600, Pavir.9NG501500, Pavir.9NG502300, Pavir.9NG502500, Pavir.9NG503100, Pavir.9NG503200, Pavir.9NG503900, Pavir.9NG504800, Pavir.9NG504900, Pavir.9NG505600, Pavir.9NG505700, Pavir.9NG506000, Pavir.9NG506800, Pavir.9NG506900, Pavir.9NG507600, Pavir.9NG508400, Pavir.9NG508500, Pavir.9NG510500, Pavir.9NG511200, Pavir.9NG511800, Pavir.9NG512300, Pavir.9NG512600, Pavir.9NG513100, Pavir.9NG513400, Pavir.9NG514000,
Pavir.9NG514100, Pavir.9NG514300, Pavir.9NG514600, Pavir.9NG515200, Pavir.9NG515600, Pavir.9NG515800, Pavir.9NG516200, Pavir.9NG516300, Pavir.9NG516500, Pavir.9NG516800, Pavir.9NG517500, Pavir.9NG517900, Pavir.9NG518100, Pavir.9NG518700, Pavir.9NG518800, Pavir.9NG518900, Pavir.9NG519300, Pavir.9NG519400, Pavir.9NG519600, Pavir.9NG519700, Pavir.9NG520500, Pavir.9NG520800, Pavir.9NG521200, Pavir.9NG521400, Pavir.9NG521800,
Pavir.9NG522200, Pavir.9NG523100, Pavir.9NG523700, Pavir.9NG524200, Pavir.9NG524400, Pavir.9NG524700, Pavir.9NG525300, Pavir.9NG525700, Pavir.9NG525800, Pavir.9NG526100, Pavir.9NG526400, Pavir.9NG527100, Pavir.9NG527300, Pavir.9NG527500, Pavir.9NG527700, Pavir.9NG528000, Pavir.9NG528800, Pavir.9NG528900, Pavir.9NG529000, Pavir.9NG529400, Pavir.9NG530900, Pavir.9NG531600, Pavir.9NG531800, Pavir.9NG532000, Pavir.9NG532700,
Pavir.9NG534100, Pavir.9NG534500, Pavir.9NG534800, Pavir.9NG535400, Pavir.9NG535500, Pavir.9NG535900, Pavir.9NG536000, Pavir.9NG536100, Pavir.9NG536200, Pavir.9NG536600, Pavir.9NG537000, Pavir.9NG538400, Pavir.9NG538600, Pavir.9NG538800, Pavir.9NG540200, Pavir.9NG541600, Pavir.9NG541900, Pavir.9NG542300, Pavir.9NG542400, Pavir.9NG542500, Pavir.9NG543500, Pavir.9NG543600, Pavir.9NG543900, Pavir.9NG544500, Pavir.9NG544600,
Pavir.9NG544900, Pavir.9NG545700, Pavir.9NG546100, Pavir.9NG546800, Pavir.9NG547600, Pavir.9NG547800, Pavir.9NG548100, Pavir.9NG548300, Pavir.9NG549300, Pavir.9NG549400, Pavir.9NG549600, Pavir.9NG549700, Pavir.9NG550200, Pavir.9NG550500, Pavir.9NG552200, Pavir.9NG552400, Pavir.9NG552500, Pavir.9NG553000, Pavir.9NG553200, Pavir.9NG553600, Pavir.9NG553700, Pavir.9NG553800, Pavir.9NG554400, Pavir.9NG554500, Pavir.9NG555200,
Pavir.9NG555500, Pavir.9NG555700, Pavir.9NG555800, Pavir.9NG555900, Pavir.9NG556400, Pavir.9NG556900, Pavir.9NG557100, Pavir.9NG558200, Pavir.9NG558800, Pavir.9NG559400, Pavir.9NG559800, Pavir.9NG560000, Pavir.9NG560600, Pavir.9NG560800, Pavir.9NG560900, Pavir.9NG561500, Pavir.9NG561700, Pavir.9NG561800, Pavir.9NG562100, Pavir.9NG562300, Pavir.9NG563700, Pavir.9NG563900, Pavir.9NG564700, Pavir.9NG564800, Pavir.9NG565000,
Pavir.9NG565100, Pavir.9NG565600, Pavir.9NG566100, Pavir.9NG567200, Pavir.9NG567500, Pavir.9NG567600, Pavir.9NG568800, Pavir.9NG569100, Pavir.9NG569500, Pavir.9NG569700, Pavir.9NG570000, Pavir.9NG570100, Pavir.9NG570400, Pavir.9NG571500, Pavir.9NG572200, Pavir.9NG572900, Pavir.9NG573500, Pavir.9NG574000, Pavir.9NG574500, Pavir.9NG575000, Pavir.9NG575400, Pavir.9NG575600, Pavir.9NG575900, Pavir.9NG576900, Pavir.9NG577900,
Pavir.9NG578400, Pavir.9NG578500, Pavir.9NG579100, Pavir.9NG579200, Pavir.9NG579500, Pavir.9NG579600, Pavir.9NG579900, Pavir.9NG580700, Pavir.9NG580900, Pavir.9NG581200, Pavir.9NG581600, Pavir.9NG581800, Pavir.9NG581900, Pavir.9NG582300, Pavir.9NG582700, Pavir.9NG582800, Pavir.9NG583300, Pavir.9NG583600, Pavir.9NG584100, Pavir.9NG584300, Pavir.9NG584500, Pavir.9NG584600, Pavir.9NG585000, Pavir.9NG585700, Pavir.9NG586000,
Pavir.9NG586300, Pavir.9NG586600, Pavir.9NG586800, Pavir.9NG587000, Pavir.9NG587100, Pavir.9NG587300, Pavir.9NG587500, Pavir.9NG588400, Pavir.9NG588700, Pavir.9NG589100, Pavir.9NG590200, Pavir.9NG590900, Pavir.9NG592000, Pavir.9NG592200, Pavir.9NG592300, Pavir.9NG592600, Pavir.9NG592700, Pavir.9NG592800, Pavir.9NG593100, Pavir.9NG593200, Pavir.9NG594800, Pavir.9NG595700, Pavir.9NG596400, Pavir.9NG596500, Pavir.9NG596600,
Pavir.9NG596700, Pavir.9NG597000, Pavir.9NG597100, Pavir.9NG597800, Pavir.9NG598000, Pavir.9NG598600, Pavir.9NG598800, Pavir.9NG599100, Pavir.9NG599600, Pavir.9NG599800, Pavir.9NG600000, Pavir.9NG600100, Pavir.9NG600400, Pavir.9NG600900, Pavir.9NG601100, Pavir.9NG602400, Pavir.9NG603100, Pavir.9NG603600, Pavir.9NG603700, Pavir.9NG604100, Pavir.9NG605200, Pavir.9NG605500, Pavir.9NG605900, Pavir.9NG606100, Pavir.9NG606300,
Pavir.9NG606800, Pavir.9NG607000, Pavir.9NG607100, Pavir.9NG609100, Pavir.9NG609400, Pavir.9NG610300, Pavir.9NG610800, Pavir.9NG611000, Pavir.9NG612400, Pavir.9NG612600, Pavir.9NG612900, Pavir.9NG613600, Pavir.9NG614800, Pavir.9NG618400, Pavir.9NG620000, Pavir.9NG620100, Pavir.9NG620300, Pavir.9NG620400, Pavir.9NG620600, Pavir.9NG620700, Pavir.9NG620900, Pavir.9NG621100, Pavir.9NG621300, Pavir.9NG621500, Pavir.9NG621900,
Pavir.9NG622000, Pavir.9NG622100, Pavir.9NG622400, Pavir.9NG622800, Pavir.9NG624200, Pavir.9NG624400, Pavir.9NG624500, Pavir.9NG624900, Pavir.9NG625000, Pavir.9NG625200, Pavir.9NG626000, Pavir.9NG626100, Pavir.9NG626200, Pavir.9NG626400, Pavir.9NG627100, Pavir.9NG627300, Pavir.9NG628100, Pavir.9NG628400, Pavir.9NG628900, Pavir.9NG629500, Pavir.9NG630400, Pavir.9NG631100, Pavir.9NG631500, Pavir.9NG631900, Pavir.9NG632200,
Pavir.9NG633200, Pavir.9NG633600, Pavir.9NG633700, Pavir.9NG634100, Pavir.9NG634600, Pavir.9NG634700, Pavir.9NG634900, Pavir.9NG636200, Pavir.9NG637000, Pavir.9NG637200, Pavir.9NG637300, Pavir.9NG637400, Pavir.9NG637800, Pavir.9NG637900, Pavir.9NG638000, Pavir.9NG638800, Pavir.9NG640100, Pavir.9NG640400, Pavir.9NG640500, Pavir.9NG640900, Pavir.9NG641100, Pavir.9NG641400, Pavir.9NG642100, Pavir.9NG642200, Pavir.9NG642500
